AGORA2 Weissella confusa LBAE C39 2: genome-scale metabolic model of Weissella confusa LBAE C39 2 (version 2.01)
AGORA2 reconstructs the metabolism of human-associated microbes: drafts from KBase/ModelSEED refined with the DEMETER pipeline (Heinken et al. 2023, PMID 36658342).

The model has 1003 reactions, 947 metabolites and 645 genes. Metabolites by compartment: cytosol 818, extracellular space 129.

Subsystems (reactions, genes):
- Transport, extracellular: 147, 127
- Exchange/demand reaction: 139, 117
- Glycerophospholipid metabolism: 112, 16
- Fatty acid synthesis: 87, 8
- Cell wall biosynthesis: 59, 27
- Nucleotide interconversion: 58, 38
- Glycolysis/gluconeogenesis: 27, 33
- Pyrimidine synthesis: 23, 16
- Folate metabolism: 19, 15
- Peptide metabolism: 18, 3
- Pentose phosphate pathway: 18, 21
- Pyruvate metabolism: 15, 20
- Arginine and proline metabolism: 14, 12
- Methionine and cysteine metabolism: 13, 15
- Ubiquinone and other terpenoid-quinone biosynthesis: 12, 11
- Purine synthesis: 11, 13
- Vitamin B2 metabolism: 11, 12
- Terpenoid backbone biosynthesis: 11, 5
- Fructose and mannose metabolism: 11, 12
- Aminosugar metabolism: 10, 11
- CoA synthesis: 9, 7
- Reactions with no subsystem: 9, 14
- Starch and sucrose metabolism: 9, 5
- Phenylalanine metabolism: 9, 11
- NAD metabolism: 9, 7
- Lysine metabolism: 8, 9
- Thiamine metabolism: 8, 13
- Pentose and glucuronate interconversions: 7, 11
- Alanine and aspartate metabolism: 7, 8
- Glycine, serine, alanine, and threonine metabolism: 7, 9
- Propanoate metabolism: 6, 7
- Valine, leucine, and isoleucine metabolism: 6, 2
- Pyrimidine catabolism: 6, 5
- Squalene and cholesterol synthesis: 6, 7
- Galactose metabolism: 6, 7
- Vitamin B12 metabolism: 5, 0
- Vitamin B6 metabolism: 5, 4
- Nucleotide salvage pathway: 4, 5
- Glutathione metabolism: 4, 5
- Citric acid cycle: 4, 5
- Cholesterol metabolism: 4, 3
- Purine catabolism: 3, 9
- Butanoate metabolism: 3, 3
- Glutamate metabolism: 3, 3
- Urea cycle: 3, 2
- Glyoxylate and dicarboxylate metabolism: 3, 2
- Inositol phosphate metabolism: 3, 1
- Benzoate degradation: 2, 2
- Tyrosine metabolism: 2, 5
- Fatty acid oxidation: 2, 4
- Biotin metabolism: 2, 6
- Unassigned: 2, 3
- ROS detoxification: 2, 2
- Methane metabolism: 1, 3
- Beta-alanine metabolism: 1, 1
- Heme synthesis: 1, 1
- Drug metabolism: 1, 1
- Histidine metabolism: 1, 1
- Heparan sulfate degradation: 1, 2
- Ascorbate and aldarate metabolism: 1, 1
- tRNA Charging: 1, 1
- Selenoamino acid metabolism: 1, 1
- Lipopolysaccharide biosynthesis: 1, 1
- O-glycan degradation: 1, 1
- Oxidative phosphorylation: 1, 1
- Miscellaneous: 1, 1
- Plant polysaccharide degradation: 1, 1
- Vitamin A metabolism: 1, 3
- Nucleotide sugar metabolism: 1, 1
- Others: 1, 1
- Sulfur metabolism: 1, 2
- CoA catabolism: 1, 1
- Bile acid synthesis: 1, 3

Biomass reaction biomass176: 0.0079397 10-Formyltetrahydrofolate + 0.0079397 2-Demethylmenaquinone 8 + 0.0079397 5-Methyltetrahydrofolate + 0.0079397 acyl carrier protein + 0.0018061 Peptidoglycan polymer (n subunits) + 0.0079397 Adenosylcobalamin + 0.0018061 Anteisoheptadecanoyllipoteichoic acid (n=24), linked, unsubstituted + 0.0018061 Anteisoheptadecanoyllipoteichoic acid (n=24), linked, N-acetyl-D-glucosamine + 0.0018061 Anteisoheptadecanoyllipoteichoic acid (n=24), linked, D-alanine substituted + 0.0018061 Anteisoheptadecanoyllipoteichoic acid (n=24), linked, glucose substituted + 0.26756 L-alanine + 0.0079397 S-Adenosyl-L-methionine + 0.1934 L-arginine + 0.14833 L-asparagine + 0.14833 L-aspartate + 41.2914 ATP + 0.0079397 calcium(2+) + 0.0079397 Chloride + 0.0085871 cardiolipin (tetraoctadecanoyl, n-C18:0) + 0.0085871 cardiolipin (14-methyl-hexadecanoyl, anteiso-C17) + 0.0085871 cardiolipin (15-methyl-hexadecanoyl, iso-C17) + 0.0079397 Coenzyme A + 0.0079397 Co2+ + 0.026124 CTP + 0.0079397 Cu2+ + 0.056954 L-cysteine + 0.014838 dATP + 0.012036 dCTP + 0.012036 dGTP + DNA replication + 0.014838 dTTP + 0.0079397 Flavin adenine dinucleotide oxidized + 0.0079397 Fe2+ + 0.0079397 Fe3+ + 0.26101 L-glutamine + 0.26101 L-glutamate + 0.40933 Glycine + 0.0018061 glycerol teichoic acid (n=45), linked, unsubstituted + 0.0018061 glycerol teichoic acid (n=45), linked, D-ala substituted + 0.0018061 glycerol teichoic acid (n=45), linked, glucose substituted + 0.0079397 Reduced glutathione + 0.042403 GTP + 41.257 proton + 0.081948 L-histidine + 0.0018061 Isoheptadecanoyllipoteichoic acid (n=24), linked, unsubstituted + 0.0018061 Isoheptadecanoyllipoteichoic acid (n=24), linked, N-acetyl-D-glucosamine + 0.0018061 Isoheptadecanoyllipoteichoic acid (n=24), linked, D-alanine substituted + 0.0018061 Isoheptadecanoyllipoteichoic acid (n=24), linked, glucose substituted + 0.27043 L-isoleucine + 0.0079397 potassium + 0.34746 L-leucine + 0.3237 L-lysine + 0.1135 L-methionine + 0.0079397 magnesium + 0.0079397 Mn2+ + 0.0079397 Menaquinone 8 + 0.0079397 Nicotinamide adenine dinucleotide + 0.0079397 Nicotinamide adenine dinucleotide phosphate + 0.0085871 phosphatidylethanolamine (dioctadecanoyl, n-C18:0) + 0.0085871 Phosphatidylethanolamine (14-methyl-hexadecanoyl, anteiso-C17) + 0.0085871 Phosphatidylethanolamine (15-methyl-hexadecanoyl, iso-C17) + 0.0085871 Phosphatidylglycerol (dioctadecanoyl, n-C18:0) + 0.0085871 Phosphatidylglycerol (14-methyl-hexadecanoyl, anteiso-C17) + 0.0085871 Phosphatidylglycerol (15-methyl-hexadecanoyl, iso-C17) + 0.17619 L-phenylalanine + 0.0079397 Protoheme + 0.16103 L-proline + Protein biosynthesis + 0.0079397 Putrescine + 0.0079397 Pyridoxal 5-phosphate + 0.0079397 Ubiquinone-8 + 0.0079397 Riboflavin + RNA transcription + 0.21675 L-serine + 0.0079397 Siroheme + 0.0079397 sulfate + 0.0079397 Spermidine + 0.0018061 Stearoyllipoteichoic acid (n=24), linked, unsubstituted + 0.0018061 Stearoyllipoteichoic acid (n=24), linked, N-acetyl-D-glucosamine + 0.0018061 Stearoyllipoteichoic acid (n=24), linked, D-alanine substituted + 0.0018061 Stearoyllipoteichoic acid (n=24), linked, glucose substituted + 0.0018061 minor teichoic acid (acetylgalactosamine glucose phosphate, n=30) + 0.0079397 5,6,7,8-Tetrahydrofolate + 0.0079397 Thiamine diphosphate + 0.18684 L-threonine + 0.054496 L-tryptophan + 0.11104 L-tyrosine + 0.0018061 Undecaprenyl diphosphate + 0.001806 UDP-D-glucuronate + 0.028225 UTP + 0.30772 L-valine + 0.0079397 Zinc => 0.0072242 Peptidoglycan polymer (n-1 subunits) + 41.257 ADP + 0.0079397 apoprotein + Produced biomass + 0.0079397 Cobinamide + 0.0079397 5,6-Dimethylbenzimidazole + 45.354 Water + 41.2491 hydrogenphosphate + 0.1849 Diphosphate